Selenocompound metabolism in unclassified Oscillospiraceae (metagenomic species pangenome msp_0192)
Subsystem of Gut microbiome atlas model msp_0192, a genome-scale metabolic model of unclassified Oscillospiraceae (metagenomic species pangenome msp_0192). It holds 6 reactions.
The model file names no subsystems; reactions are grouped by the subsystem or pathway that their identifiers have in BiGG, VMH, KEGG or MetaCyc, so a group may be only a fragment of its pathway.

reaction | equation | compartment | EC | gene rule | PMID
Selenomethionine methanethiol-lyase (deaminating) | H2O + Selenomethionine <=> NH3 + 2-Oxobutyrate + Methaneselenol | cytosol | 4.4.1.11 | - | -
O-Succinyl-L-homoserine succinate-lyase (adding cysteine) | Selenocysteine + O-Succinylhomoserine <=> Succinate + H+ + Selenocystathionine | cytosol | 2.5.1.48 | - | -
Selenocystathionine L-homocysteine-lyase (deaminating) | H2O + Selenocystathionine => NH3 + Pyruvate + Selenohomocysteine | cytosol | 4.4.1.8 | - | -
O-Phosphorylhomoserine succinate-lyase (adding cysteine) | Selenocysteine + O-Phosphorylhomoserine <=> Phosphate + H+ + Selenocystathionine | cytosol | 2.5.1.48 | - | -
Hydrogen selenide:NADP+ oxidoreductase | 3 NADPH + 3 H+ + Selenite => 3 H2O + 3 NADP + Selenide | cytosol | 1.8.1.- | - | -
ATP:selenide, water phosphotransferase | H2O + ATP + Selenide <=> Phosphate + AMP + 2 H+ + Selenophosphate | cytosol | 2.7.9.3 | - | -